Phosphatidylglycerol biosynthesis in Camarhynchus parvulus

Class: Phospholipid metabolism. Proteins placed by automatic annotation (unreviewed entries).

Sub-pathway: phosphatidylglycerol from CDP-diacylglycerol
Step 1 of 2: CDP-diacylglycerol--glycerol-3-phosphate 1-phosphatidyltransferase (EC 2.7.8.5). Genes: PGS1 (A0A8C3Q6E6)
  a CDP-1,2-diacyl-sn-glycerol + sn-glycerol 3-phosphate = a 1,2-diacyl-sn-glycero-3-phospho-(1'-sn-glycero-3'-phosphate) + CMP + H(+) [RHEA:12593]
